MapMan bin: RNA processing > RNA modification > N6-threonylcarbamoylation > KEOPS/EKC threonylcarbamoyl-AMP synthase complex
Species: Eragrostis curvula
Database: MapMan bin assignment (PLAZA 5.0)
Identifier: 16.5.2.2
Parent bin: RNA processing > RNA modification > N6-threonylcarbamoylation
Child terms with annotated genes: RNA processing > RNA modification > N6-threonylcarbamoylation > KEOPS/EKC threonylcarbamoyl-AMP synthase complex > component KAE1 (1); RNA processing > RNA modification > N6-threonylcarbamoylation > KEOPS/EKC threonylcarbamoyl-AMP synthase complex > component BUD32 (2); RNA processing > RNA modification > N6-threonylcarbamoylation > KEOPS/EKC threonylcarbamoyl-AMP synthase complex > component CGI121 (1); RNA processing > RNA modification > N6-threonylcarbamoylation > KEOPS/EKC threonylcarbamoyl-AMP synthase complex > component PCC1 (2)

RNA processing > RNA modification > N6-threonylcarbamoylation > KEOPS/EKC threonylcarbamoyl-AMP synthase complex > component KAE1 (1):
EJB05_33109

RNA processing > RNA modification > N6-threonylcarbamoylation > KEOPS/EKC threonylcarbamoyl-AMP synthase complex > component BUD32 (2):
EJB05_22784, EJB05_42978

RNA processing > RNA modification > N6-threonylcarbamoylation > KEOPS/EKC threonylcarbamoyl-AMP synthase complex > component CGI121 (1):
EJB05_31675

RNA processing > RNA modification > N6-threonylcarbamoylation > KEOPS/EKC threonylcarbamoyl-AMP synthase complex > component PCC1 (2):
EJB05_48057, EJB05_50532
